AMP biosynthesis via salvage pathway in Aquariibacter albus

Class: Purine metabolism. Proteins placed by automatic annotation (unreviewed entries).

Sub-pathway: AMP from ADP
Step 1 of 1: adenylate kinase (EC 2.7.4.3). Genes: adk (H4F90_06640, A0A839HIF8)
  AMP + ATP = 2 ADP [RHEA:12973]

Sub-pathway: AMP from adenine
Step 1 of 1: adenine phosphoribosyltransferase (EC 2.4.2.7). Genes: apt (H4F90_13200, A0A839HKC5)
  AMP + diphosphate = 5-phospho-alpha-D-ribose 1-diphosphate + adenine [RHEA:16609]
